One subsystem of EMBL GEMs Micromonospora pattaloongensis DSM 45245, a genome-scale metabolic model of Micromonospora pattaloongensis DSM 45245: 10 reactions and 10 genes.
The model file names no subsystems; reactions are grouped by the subsystem or pathway that their identifiers have in BiGG, VMH, KEGG or MetaCyc, so a group may be only a fragment of its pathway.

1. Acetyl-CoA synthetase, EC 6.2.1.1
   Acetate + ATP + CoA → Acetyl-CoA + AMP + Diphosphate  (cytosol)
   Genes: WP_091555131.1 or WP_091561073.1

2. Phosphotransacetylase, EC 2.3.1.8
   Acetyl-CoA + Phosphate ⇌ Acetyl phosphate + CoA  (cytosol)

3. Aldose reductase (acetol)
   Acetol + H+ + NADPH → (S)-Propane-1,2-diol + NADP+  (cytosol)

4. D-Lactaldehyde NAD+ oxidoreductase (glutathione-formylating)
   Reduced glutathione + D-Lactaldehyde + NAD+ ⇌ H+ + (R)-S-Lactoylglutathione + NADH  (cytosol)
   Genes: WP_091556008.1 or WP_091556049.1

5. Oxaloacetate decarboxylase, EC 4.1.1.3
   H+ + Oxaloacetate → CO2 + Pyruvate  (cytosol)
   Genes: WP_091550114.1

6. Pyruvate flavodoxin oxidoreductase, EC 1.2.7.-, 1.2.7.1
   CoA + H+ + Pyruvate + Flavodoxin (oxidized) - obsolete → Acetyl-CoA + CO2 + Flavodoxin (reduced) - obsolete  (cytosol)
   Genes: WP_091555896.1 and WP_091556083.1

7. Pyruvate Oxidase (2)
   H+ + H2O + 1.5 O2 + Phosphate + Pyruvate → Acetyl phosphate + CO2 + 2 Hydrogen peroxide  (cytosol)
   Genes: WP_091559014.1

8. Pyruvate decarboxylase, EC 4.1.1.1
   H+ + Pyruvate → Acetaldehyde + CO2  (cytosol)
   Genes: WP_091556008.1

9. Alcohol dehydrogenase  reverse rxn  acetaldehyde   ethanol, EC 1.1.1.71
   Acetaldehyde + H+ + NADH → Ethanol + NAD+  (cytosol)
   Genes: WP_091560027.1 or WP_091562424.1

10. Alcohol dehydrogenase (ethanol), EC 1.1.1.71
   Ethanol + NAD+ ⇌ Acetaldehyde + H+ + NADH  (cytosol)
   Genes: WP_091556008.1 or WP_091560027.1 or WP_091562424.1

Subsystem: Pyruvate metabolism